MapMan bin: Cell cycle organisation > DNA replication > preinitiation > origin recognition complex > component ORC6
Species: Tarenaya hassleriana
Database: MapMan bin assignment (PLAZA 5.0)
Identifier: 13.2.1.1.6
Parent bin: Cell cycle organisation > DNA replication > preinitiation > origin recognition complex

Genes assigned to this bin (1):
- THA.LOC104822117
